1,6-anhydro-N-acetylmuramate degradation in Rhabdobacter roseus

Class: Amino-sugar metabolism. Proteins placed by automatic annotation (unreviewed entries).

Member: anhydro-N-acetylmuramic acid kinase (EC 2.7.1.170). Genes: anmK (HNQ92_002941, A0A840TU47)
  1,6-anhydro-N-acetyl-beta-muramate + ATP + H2O = N-acetyl-D-muramate 6-phosphate + ADP + H(+) [RHEA:24952]
